A KEGG organism pathway
Organism: Rhodoluna sp. KAS3 (Prokaryotes > Bacteria > Actinomycetota > Rhodoluna)
Genes are placed on KEGG's reference pathway by orthology. The organism may not use every step.
Only part of this genome's gene assignments is listed here.

## Reactions
  trans-Cinnamate => cis-3-(3-Carboxyethenyl)-3,5-cyclohexadiene-1,2-diol. trans-Cinnamate + Oxygen + NADH + H+ <=> cis-3-(3-Carboxyethenyl)-3,5-cyclohexadiene-1,2-diol + NAD+ (R06783, EC 1.14.12.19). Catalysed by 3-phenylpropionate/trans-cinnamate dioxygenase ferredoxin component: hcaC (RKAS3_05620).
  Phenylpropanoate => cis-3-(Carboxy-ethyl)-3,5-cyclo-hexadiene-1,2-diol. Phenylpropanoate + Oxygen + NADH + H+ <=> cis-3-(Carboxy-ethyl)-3,5-cyclo-hexadiene-1,2-diol + NAD+ (R06782, EC 1.14.12.19). Catalysed by 3-phenylpropionate/trans-cinnamate dioxygenase ferredoxin component: hcaC.
  Phenylpyruvate <=> L-Phenylalanine. L-Phenylalanine + 2-Oxoglutarate <=> Phenylpyruvate + L-Glutamate (R00694, EC 2.6.1.9). Catalysed by histidinol-phosphate aminotransferase: hisC (RKAS3_04380).
  L-Phenylalanine => 2-Phenylacetamide. L-Phenylalanine + Oxygen <=> 2-Phenylacetamide + CO2 (R00698, EC 1.11.1.21). Catalysed by catalase-peroxidase: katG (RKAS3_10840).

The pathway described above: Phenylalanine metabolism - Rhodoluna sp. KAS3
KEGG pathway rhok00360
Class: Metabolism > Amino acid metabolism
